MapMan bin: DNA damage response > homologous recombination repair (HR) > BRCC DNA-damage response complex > component NBA1
Species: Asparagus officinalis
Database: MapMan bin assignment (PLAZA 5.0)
Identifier: 14.3.2.5
Parent bin: DNA damage response > homologous recombination repair (HR) > BRCC DNA-damage response complex

Genes assigned to this bin (2):
- evm.TU.AsparagusV1_01.2117.V1.1
- evm.TU.AsparagusV1_02.1650.V1.1
